Organism: Aquimarina algiphila. Proteins placed by automatic annotation (unreviewed entries).

Other members. Genes: nirB (FOF46_16835, A0A554VI15)

Pathway: nitrate reduction (assimilation) (nitrogen metabolism) in Aquimarina algiphila.
